Pyridoxal 5'-phosphate salvage in Atlanticothrix silvestris CENA357

Class: Cofactor metabolism. Proteins placed by automatic annotation (unreviewed entries).

Sub-pathway: pyridoxal 5'-phosphate from pyridoxine 5'-phosphate
Step 1 of 1: pyridoxal 5'-phosphate synthase (EC 1.4.3.5). Genes: pdxH (I8751_00875, A0A8J7HCY1)
  pyridoxine 5'-phosphate + O2 = pyridoxal 5'-phosphate + H2O2 [RHEA:15149]
  pyridoxamine 5'-phosphate + O2 + H2O = pyridoxal 5'-phosphate + H2O2 + NH4(+) [RHEA:15817]
